# beta-Lactam resistance - Ferriphaselus amnicola
KEGG pathway fam01501
Organism: Ferriphaselus amnicola (Prokaryotes > Bacteria > Betaproteobacteria > Ferriphaselus)
The steps and any description are KEGG's general ones. This genome's genes are matched to them by orthology.
Only part of this genome's gene assignments is listed here.
Class: Human Diseases > Drug resistance: antimicrobial

The beta-lactam antibiotics are the most widely used group of antibiotics, which exert their effect by interfering with the structural crosslinking of peptidoglycans in bacterial cell walls. Over the past decades, a rapid increase in the number of beta-lactam-resistant clinical isolates is observed. Bacterial resistance to beta-lactam antibiotics can be achieved by any of the following strategies: producing inactivating enzymes called beta-lactamases, altering the beta-lactam targets of penicillin-binding proteins (PBPs), reducing transport of beta-lactams into the periplasmic space via changes in porins, and using the mechanisms for exclusion of beta-lactams by way of efflux pumps. Resistance may result from intrinsic properties of organisms, through gene mutations, and through plasmid- and transposon-specified genes.

Interactions and regulation (reference wiring, genes placed by orthology)
* beta-Lactam antibiotics inhibits the complex of OYT1_ch2331 [acrB] + OYT1_ch2180 [tolC]/OYT1_ch2495 [tolC].
* beta-Lactam antibiotics indirectly activates OYT1_ch2324 [ampG].
* OYT1_ch2324 [ampG] indirectly activates OYT1_ch1106 [nagZ].

Genes
* OYT1_ch1106: Beta-hexosaminidase [K01207; EC 3.2.1.52]
* OYT1_ch2324: hypothetical protein [K08218]
* OYT1_ch2180: Outer membrane protein OprM [K12340]
* OYT1_ch2495: Outer membrane protein TolC [K12340]
* OYT1_ch2331: Multidrug export protein AcrF [K18138]

Related pathways
* Peptidoglycan biosynthesis
